# LOC104086437 targets

Organism: Nicotiana tomentosiformis
Source: PlantRegMap

Genes with the motif in their promoter (733):
LOC104084601 LOC104084829 LOC104084865 LOC104084890 LOC104084908 LOC104084935 LOC104085017 LOC104085027 LOC104085063 LOC104085121 LOC104085161 LOC104085162 LOC104085170 LOC104085199 LOC104085293 LOC104085311 LOC104085323 LOC104085324 LOC104085331 LOC104085402 LOC104085475 LOC104085503 LOC104085509 LOC104085518 LOC104085593
LOC104085669 LOC104085683 LOC104085712 LOC104085765 LOC104085860 LOC104086129 LOC104086175 LOC104086311 LOC104086327 LOC104086376 LOC104086397 LOC104086409 LOC104086453 LOC104086573 LOC104086590 LOC104086631 LOC104086665 LOC104086675 LOC104086719 LOC104086739 LOC104086863 LOC104086988 LOC104087033 LOC104087171 LOC104087193
LOC104087231 LOC104087322 LOC104087343 LOC104087406 LOC104087485 LOC104087606 LOC104087607 LOC104087666 LOC104087706 LOC104087767 LOC104087774 LOC104087832 LOC104087871 LOC104087873 LOC104087912 LOC104088062 LOC104088065 LOC104088074 LOC104088099 LOC104088205 LOC104088238 LOC104088240 LOC104088253 LOC104088278 LOC104088317
LOC104088329 LOC104088341 LOC104088350 LOC104088544 LOC104088559 LOC104088581 LOC104088592 LOC104088659 LOC104088668 LOC104089135 LOC104089192 LOC104089253 LOC104089363 LOC104089496 LOC104089510 LOC104089551 LOC104089613 LOC104089761 LOC104089806 LOC104089859 LOC104089949 LOC104090141 LOC104090245 LOC104090267 LOC104090293
LOC104090307 LOC104090324 LOC104090327 LOC104090462 LOC104090698 LOC104090722 LOC104090726 LOC104090748 LOC104090759 LOC104090769 LOC104090779 LOC104090789 LOC104090840 LOC104090883 LOC104090924 LOC104091011 LOC104091026 LOC104091046 LOC104091068 LOC104091078 LOC104091082 LOC104091147 LOC104091157 LOC104091174 LOC104091211
LOC104091216 LOC104091223 LOC104091242 LOC104091268 LOC104091357 LOC104091371 LOC104091384 LOC104091463 LOC104091471 LOC104091741 LOC104091744 LOC104091850 LOC104091876 LOC104091894 LOC104091956 LOC104092103 LOC104092111 LOC104092113 LOC104092199 LOC104092202 LOC104092234 LOC104092244 LOC104092337 LOC104092356 LOC104092380
LOC104092389 LOC104092399 LOC104092406 LOC104092453 LOC104092491 LOC104092492 LOC104092579 LOC104092601 LOC104092621 LOC104092627 LOC104092628 LOC104092654 LOC104092663 LOC104092690 LOC104092706 LOC104092735 LOC104092753 LOC104092783 LOC104092801 LOC104092858 LOC104092896 LOC104092912 LOC104092914 LOC104093009 LOC104093050
LOC104093140 LOC104093391 LOC104093457 LOC104093702 LOC104093710 LOC104093717 LOC104093754 LOC104093764 LOC104093817 LOC104093850 LOC104093901 LOC104093916 LOC104093957 LOC104094023 LOC104094070 LOC104094117 LOC104094193 LOC104094269 LOC104094318 LOC104094347 LOC104094378 LOC104094387 LOC104094443 LOC104094463 LOC104094477
LOC104094707 LOC104094717 LOC104094725 LOC104094730 LOC104094787 LOC104094788 LOC104094802 LOC104094935 LOC104094946 LOC104094987 LOC104095010 LOC104095079 LOC104095080 LOC104095196 LOC104095498 LOC104095665 LOC104095670 LOC104095674 LOC104095695 LOC104095743 LOC104095808 LOC104095837 LOC104095852 LOC104095888 LOC104095917
LOC104095941 LOC104095943 LOC104095964 LOC104096028 LOC104096113 LOC104096356 LOC104096366 LOC104096374 LOC104096505 LOC104096523 LOC104096524 LOC104096534 LOC104096551 LOC104096808 LOC104096820 LOC104096937 LOC104096993 LOC104097015 LOC104097034 LOC104097109 LOC104097161 LOC104097186 LOC104097248 LOC104097299 LOC104097315
LOC104097316 LOC104097321 LOC104097368 LOC104097369 LOC104097433 LOC104097526 LOC104097538 LOC104097580 LOC104097651 LOC104097685 LOC104097733 LOC104097763 LOC104097865 LOC104097915 LOC104097975 LOC104097980 LOC104098036 LOC104098056 LOC104098057 LOC104098322 LOC104098348 LOC104098381 LOC104098416 LOC104098557 LOC104098614
LOC104098694 LOC104098717 LOC104098730 LOC104098739 LOC104098791 LOC104098799 LOC104098892 LOC104099001 LOC104099059 LOC104099145 LOC104099169 LOC104099206 LOC104099339 LOC104099429 LOC104099502 LOC104099670 LOC104099751 LOC104099765 LOC104099936 LOC104099952 LOC104099973 LOC104099975 LOC104100041 LOC104100044 LOC104100056
LOC104100115 LOC104100150 LOC104100159 LOC104100201 LOC104100241 LOC104100265 LOC104100484 LOC104100491 LOC104100526 LOC104100568 LOC104100575 LOC104100612 LOC104100672 LOC104100803 LOC104100821 LOC104100823 LOC104100829 LOC104100889 LOC104101174 LOC104101182 LOC104101358 LOC104101377 LOC104101382 LOC104101424 LOC104101522
LOC104101549 LOC104101564 LOC104101725 LOC104101737 LOC104101824 LOC104101836 LOC104101850 LOC104101890 LOC104101896 LOC104101903 LOC104101906 LOC104101913 LOC104101914 LOC104101941 LOC104101980 LOC104101984 LOC104101987 LOC104101995 LOC104102041 LOC104102046 LOC104102077 LOC104102138 LOC104102179 LOC104102196 LOC104102212
LOC104102236 LOC104102275 LOC104102284 LOC104102338 LOC104102353 LOC104102395 LOC104102505 LOC104102555 LOC104102565 LOC104102652 LOC104102669 LOC104102702 LOC104102753 LOC104102809 LOC104102873 LOC104103000 LOC104103037 LOC104103066 LOC104103323 LOC104103454 LOC104103467 LOC104103537 LOC104103721 LOC104103726 LOC104103727
LOC104103761 LOC104103962 LOC104103970 LOC104103983 LOC104104018 LOC104104019 LOC104104081 LOC104104211 LOC104104263 LOC104104280 LOC104104342 LOC104104446 LOC104104495 LOC104104557 LOC104104722 LOC104104769 LOC104104816 LOC104104825 LOC104104865 LOC104104911 LOC104104982 LOC104105016 LOC104105148 LOC104105174 LOC104105378
LOC104105402 LOC104105559 LOC104105568 LOC104105575 LOC104105591 LOC104105654 LOC104105867 LOC104105885 LOC104105945 LOC104105957 LOC104105962 LOC104105995 LOC104106029 LOC104106050 LOC104106154 LOC104106159 LOC104106212 LOC104106220 LOC104106243 LOC104106361 LOC104106391 LOC104106413 LOC104106556 LOC104106621 LOC104106687
LOC104106714 LOC104106733 LOC104106771 LOC104106783 LOC104106885 LOC104106962 LOC104107083 LOC104107084 LOC104107099 LOC104107100 LOC104107141 LOC104107181 LOC104107348 LOC104107434 LOC104107462 LOC104107544 LOC104107629 LOC104107925 LOC104107970 LOC104107979 LOC104108149 LOC104108196 LOC104108198 LOC104108216 LOC104108318
LOC104108335 LOC104108368 LOC104108377 LOC104108397 LOC104108464 LOC104108573 LOC104108632 LOC104108637 LOC104108670 LOC104108747 LOC104108870 LOC104108938 LOC104108945 LOC104109050 LOC104109224 LOC104109239 LOC104109326 LOC104109366 LOC104109418 LOC104109539 LOC104109547 LOC104109561 LOC104109583 LOC104109594 LOC104109635
LOC104109680 LOC104109728 LOC104109767 LOC104109958 LOC104109983 LOC104110071 LOC104110100 LOC104110122 LOC104110145 LOC104110226 LOC104110295 LOC104110339 LOC104110362 LOC104110559 LOC104110592 LOC104110648 LOC104110701 LOC104110702 LOC104110733 LOC104110758 LOC104110768 LOC104110780 LOC104110877 LOC104110939 LOC104110941
LOC104110944 LOC104110953 LOC104111001 LOC104111011 LOC104111176 LOC104111183 LOC104111227 LOC104111243 LOC104111329 LOC104111425 LOC104111480 LOC104111537 LOC104111613 LOC104111711 LOC104111751 LOC104111765 LOC104111790 LOC104111792 LOC104111922 LOC104111949 LOC104112023 LOC104112051 LOC104112053 LOC104112092 LOC104112205
LOC104112232 LOC104112340 LOC104112432 LOC104112433 LOC104112461 LOC104112464 LOC104112523 LOC104112552 LOC104112578 LOC104112615 LOC104112666 LOC104112675 LOC104112734 LOC104112831 LOC104112833 LOC104112859 LOC104112863 LOC104112876 LOC104113084 LOC104113142 LOC104113203 LOC104113359 LOC104113363 LOC104113414 LOC104113416
LOC104113442 LOC104113491 LOC104113552 LOC104113572 LOC104113631 LOC104113690 LOC104113697 LOC104113803 LOC104113844 LOC104114038 LOC104114126 LOC104114157 LOC104114177 LOC104114200 LOC104114210 LOC104114238 LOC104114292 LOC104114370 LOC104114426 LOC104114448 LOC104114454 LOC104114538 LOC104114667 LOC104114726 LOC104114743
LOC104114755 LOC104114836 LOC104114874 LOC104114878 LOC104114928 LOC104114936 LOC104114979 LOC104115026 LOC104115071 LOC104115072 LOC104115120 LOC104115167 LOC104115184 LOC104115207 LOC104115303 LOC104115336 LOC104115337 LOC104115348 LOC104115350 LOC104115351 LOC104115353 LOC104115372 LOC104115495 LOC104115623 LOC104115635
LOC104115650 LOC104115687 LOC104115834 LOC104115856 LOC104115864 LOC104115965 LOC104116000 LOC104116085 LOC104116088 LOC104116170 LOC104116191 LOC104116308 LOC104116430 LOC104116437 LOC104116441 LOC104116479 LOC104116502 LOC104116510 LOC104116523 LOC104116529 LOC104116591 LOC104116604 LOC104116680 LOC104116718 LOC104116744
LOC104116773 LOC104116829 LOC104116832 LOC104116834 LOC104116839 LOC104116925 LOC104116966 LOC104117117 LOC104117121 LOC104117149 LOC104117158 LOC104117169 LOC104117170 LOC104117194 LOC104117199 LOC104117246 LOC104117251 LOC104117350 LOC104117374 LOC104117380 LOC104117409 LOC104117529 LOC104117678 LOC104117747 LOC104117748
LOC104117814 LOC104117893 LOC104117902 LOC104117959 LOC104118032 LOC104118084 LOC104118096 LOC104118109 LOC104118270 LOC104118298 LOC104118323 LOC104118382 LOC104118393 LOC104118421 LOC104118521 LOC104118556 LOC104118573 LOC104118715 LOC104118783 LOC104118794 LOC104118812 LOC104118843 LOC104118903 LOC104118982 LOC104119067
LOC104119086 LOC104119144 LOC104119181 LOC104119213 LOC104119277 LOC104119284 LOC104119302 LOC104119345 LOC104119392 LOC104119403 LOC104119459 LOC104119488 LOC104119543 LOC104119617 LOC104119730 LOC104119771 LOC104119928 LOC104119955 LOC104119968 LOC104119976 LOC104119985 LOC104120020 LOC104120063 LOC104120179 LOC104120205
LOC104120218 LOC104120248 LOC104120292 LOC104120336 LOC104120346 LOC104120395 LOC104120494 LOC104120501 LOC104120517 LOC104120542 LOC104120683 LOC104120760 LOC104120929 LOC104120964 LOC104120999 LOC104121032 LOC104121038 LOC104121072 LOC104121157 LOC104121161 LOC104121198 LOC104121345 LOC104121449 LOC104121455 LOC104121484
LOC104121557 LOC104121684 rpl16 TRNAK-UUU TRNAL-AAG TRNAP-AGG TRNAQ-CUG TRNAR-ACG
